L-lysine biosynthesis via DAP pathway in Ferroplasma acidarmanus Fer1

Class: Amino-acid biosynthesis. Proteins placed by automatic annotation (unreviewed entries).

Sub-pathway: L-lysine from DL-2,6-diaminopimelate
Step 1 of 1: diaminopimelate decarboxylase (EC 4.1.1.20). Genes: FACI_IFERC00001G1661 (S0ARN7)
  meso-2,6-diaminopimelate + H(+) = L-lysine + CO2 [RHEA:15101]
